Organism: Paenibacillus crassostreae. Proteins placed by automatic annotation (unreviewed entries).

Sub-pathway: L-cysteine from L-serine
Step 1 of 2: serine O-acetyltransferase (EC 2.3.1.30). Genes: PNBC_09000 (A0A167E6C7)
  L-serine + acetyl-CoA = O-acetyl-L-serine + CoA [RHEA:24560]
Step 2 of 2: cysteine synthase (EC 2.5.1.47). Genes: PNBC_20335 (A0A167AMQ6), PNBC_17595 (A0A167B830)
  O-acetyl-L-serine + hydrogen sulfide = L-cysteine + acetate [RHEA:14829]

Pathway: L-cysteine biosynthesis (amino-acid biosynthesis) in Paenibacillus crassostreae.
